Hexose metabolism in Neolewinella agarilytica

Class: Carbohydrate metabolism. Proteins placed by automatic annotation (unreviewed entries).

Member: aldose 1-epimerase (EC 5.1.3.3). Genes: SAMN05444359_10591 (A0A1H9D045), SAMN05444359_11586 (A0A1H9IPL0)
  alpha-D-glucose = beta-D-glucose [RHEA:10264]
